A KEGG organism pathway
Organism: Thalassolituus oleivorans MIL-1 (Prokaryotes > Bacteria > other Gammaproteobacteria > Thalassolituus)
The steps and any description are KEGG's general ones. This genome's genes are matched to them by orthology.

## Genes
TOL_0804: D-alanine--D-alanine ligase [K01921; EC 6.3.2.4]
TOL_3309: alanine racemase [K01775; EC 5.1.1.1]
TOL_0798: UDP-N-acetylmuramoylalanyl-D-glutamyl-2,6-diaminopimelate--D-alanyl-D-alanyl ligase [K01929; EC 6.3.2.10]
TOL_0799: phospho-N-acetylmuramoyl-pentapeptide-transferase [K01000; EC 2.7.8.13]
TOL_0802: UDP-N-acetylglucosamine--N-acetylmuramyl-(pentapeptide) pyrophosphoryl-undecaprenol N-acetylglucosamine transferase [K02563; EC 2.4.1.227]

Name of this pathway: Vancomycin resistance - Thalassolituus oleivorans MIL-1
KEGG pathway tol01502
Class: Human Diseases > Drug resistance: antimicrobial

Vancomycin (VCM) is a glycopeptide antibiotic agent that inhibits the synthesis of peptidolgycan in the production of bacterial cell walls. It is active in most Gram-positive bacteria and acts by binding to the D-Ala-D-Ala C-terminus of pentapeptide, thus blocking the addition of subunits to the peptidoglycan backbone. The resistance to VCM was first described among enterococci in the late 1980s in Europe. Subsequently, vancomycin-resistant enteococci (VRE) have been observed in many countries. The genes encoding resistance are carried on plasmids that can tranfer themselves from cell to cell and on tranponsons that can jump from plamids to the chromosome. Up to now, at least six resistance operon types are characterized, namely VanA, VanB, VanC, VanD, VanE and VanG. The VanA and VanB operons are detected on plasmids or in the chromosome, whereas the rest are found in the chromosome. In addition, Streptomyces, which is non-pathogenic, non-glycopeptide-producing actinomycete, also shows high-level resistance to VCM. In Streptomyces, novel genes (vanK and vanJ) are characterized with no counterparts found in the resistance clusters of pathogenic bacteria. The expression of vancomycin resistance pathway is induced by the VanS-VanR two component system, and D-Ala-D-Lac or D-Ala-D-Ser dipsipeptides are formed in place of D-Ala-D-Ala dipeptide. Thus, VCM cannot bind to pentadepsipeptide[D-Lac] or pentadepsipeptide[D-Ser]. The D-Ala-D-Lac variation shows high levels of resistance to VCM, especially in VanA type, wheras the D-Ala-D-Ser variation shows low levels of resistance. The modified pepidoglycan can interact with cross-linking enzymes (PBPs), thus cell wall is successfully formed.
